# Biotin-Carboxyl Carrier Protein Assembly (SMP0361352)

Organism: Bacteroides eggerthii 1_2_48FAA
Category: Metabolite Pathway / Metabolic
Propagated by homology from SMP0002079

## Reactions among these elements
1. Adenosine triphosphate + Biotin + Biotin-Carboxyl Carrying Protein => Hydrogen Ion + Adenosine monophosphate + Pyrophosphate + Biotinylated [BCCP monomer]; catalysed by biotin-[acetyl-CoA carboxylase] synthetase
2. Biotinylated [BCCP monomer] => a biotinylated [BCCP dimer]

## Proteins
Biotin carboxyl carrier protein of acetyl-CoA carboxylase

## Genes in the diagram
HMPREF1016_01405, HMPREF1016_03095, HMPREF1016_01956, HMPREF1016_03097

## Compounds and other labels in the diagram
a biotinylated [BCCP dimer]; Acetyl-CoA; Adenosine diphosphate; Adenosine monophosphate; Adenosine triphosphate; Biotin; Biotin-Carboxyl Carrying Protein; Biotinylated [BCCP monomer]; carboxylated-biotinylated [BCCP dimer]; Hydrogen carbonate; Hydrogen Ion; Malonyl-CoA; Phosphate; Protein; Pyrophosphate; Water

## Summary
The assembly of a biotin-carboxyl carrier protein starts with a biotin carboxyl carrier protein monomer interacting with an ATP, and a biotin through a biotin -acetyl-coa-carboxylase ligase resulting in the release of a hydrogen ion, an AMP, a diphosphate and a biotynylated BCCP monomer. The latter compound reacts spontaneously to create a biotinylated BCCP dimer. This compound in turn reacts with a hydrogen carbonate and an ATP driven biotin carboxylase resulting in the release of ADP, a hydrogen Ion , a phosphate and a carboxylated biotinylated BCCP dimer. This complex can be degraded by reacting with water, an acetyl0CoA, and an ATP driven acetyl-CoA carboxyltransferase resulting in the release of a hydrogen ion, a phosphate, an ADP, a malonyl-CoA and a biotynylated BCCP dimer